Aromatic Compound degradation in Marinobacter daepoensis DSM 16072
Subsystem of EMBL GEMs Marinobacter daepoensis DSM 16072, a genome-scale metabolic model of Marinobacter daepoensis DSM 16072. It holds 5 reactions and 3 genes.
The model file names no subsystems; reactions are grouped by the subsystem or pathway that their identifiers have in BiGG, VMH, KEGG or MetaCyc, so a group may be only a fragment of its pathway.

- CoA + 4 H+ + O-Succinylbenzoyl-CoA <=> Succinyl-CoA + Benzoyl-CoA in the cytosol. Benzoylsuccinyl-CoA thiolase, no gene assigned.
- 4 H+ + Succinyl-CoA + Benzoate <=> Succinate + Benzoyl-CoA in the cytosol. Succinyl:benzoate CoA transferase, encoded by WP_029653080.1.
- 4-Hydroxybenzoate + Succinyl-CoA <=> Succinate + 4 hydroxybenoyl CoA in the cytosol. Succinyl:4-hydroxybenzoate CoA transferase, encoded by WP_029653080.1.
- NAD+ + Benzyl alcohol <=> H+ + NADH + Benzaldehyde in the cytosol. Benzyl alcohol dehydrogenase (EC 1.1.1.90), encoded by WP_029652399.1 or WP_029655607.1.
- H2O + NAD+ + Benzaldehyde => 2 H+ + NADH + Benzoate in the cytosol. Benzaldehyde dehydrogenase (EC 1.2.1.29), no gene assigned.

Genes: WP_029652399.1, WP_029655607.1, WP_029653080.1